Type V secretion system in Paenalcaligenes hominis microbial

Genome GCF_002005365.1 (Betaproteobacteria); 1 of 4 orthologous groups present.

- TamB, Autotransporter translocation and assembly protein TamB (COG2911): PAEH1_RS10755 (WP_077734506.1, 1109 aa)
Not found in this genome: FhaC (COG2831), Hia (COG5295), EstA (COG5571)
